CMP-3-deoxy-D-manno-octulosonate biosynthesis in Negativicoccus succinicivorans

Class: Nucleotide-sugar biosynthesis. Proteins placed by automatic annotation (unreviewed entries).

Sub-pathway: CMP-3-deoxy-D-manno-octulosonate from 3-deoxy-D-manno-octulosonate and CTP
Step 1 of 1: 3-deoxy-manno-octulosonate cytidylyltransferase (EC 2.7.7.38). Genes: kdsB (HNR45_001016, A0A841R2H5)
  3-deoxy-alpha-D-manno-oct-2-ulosonate + CTP = CMP-3-deoxy-beta-D-manno-octulosonate + diphosphate [RHEA:23448]
